One subsystem of Path2Models BMID000000141526, a genome-scale metabolic model of Mycoplasma conjunctivae (strain ATCC 25834 / HRC/581 / NCTC 10147): 1 reaction and 2 genes.
The model assigns no subsystems; reactions are grouped by the KEGG pathway of their KEGG reaction, so a group may be only a fragment of its pathway. Arrows are two-way because the pipeline did not curate directions.

- sedoheptulose 7-phosphate(2-) + 1-deoxy-1-imino-D-erythrose 4-phosphate <=> 3-amino-3-deoxy-D-fructose 6-phosphate + D-ribose 5-phosphate in the intracellular. sedoheptulose-7-phosphate:D-glyceraldehyde-3-phosphate glycolaldehydetransferase (EC 2.2.1.-, 2.2.1.1), encoded by MCJ_001100 or MCJ_003120.

Genes: MCJ_001100, MCJ_003120

Subsystem: Biosynthesis of ansamycins